UTP and CTP dephosphorylation I

Organism: Brassica oleracea var. capitata
Source: Boleracea_capitataCyc enzyme list, placed on PMN pathways by enzyme name (computationally predicted pathway/genome database)

Steps:
1. 2 H2O + UTP => 2 H+ + 2 phosphate + UMP (EC 3.6.1.5; RXN-12199)
   no enzyme is linked to this step in the database
2. UMP + H2O => uridine + phosphate (EC 3.1.3.5; RXN-14025)
   no enzyme is linked to this step in the database
3. 2 H2O + CTP => 2 H+ + 2 phosphate + CMP (EC 3.6.1.5; RXN-12200)
   no enzyme is linked to this step in the database
4. CMP + H2O => cytidine + phosphate (EC 3.1.3.91, 3.1.3.5; RXN-14026)
   enzyme: CMP phosphatase, encoded by Bol020373
5. ATP + UTP + L-glutamine + H2O => 2 H+ + ADP + phosphate + CTP + L-glutamate (EC 6.3.4.2; CTPSYN-RXN)
   enzyme: CTP synthetase, encoded by Bol027396, Bol035485, Bol010282, Bol016565, Bol024339, Bol007337, Bol028342

Genes (8): Bol020373, Bol027396, Bol035485, Bol010282, Bol016565, Bol024339, Bol007337, Bol028342

Identifier: PWY-7185
Synonyms: pyrimidine nucleotides dephosphorylation
Pathway class: UTP and CTP Dephosphorylation
Linked pathways: UTP -> superpathway of pyrimidine ribonucleotides de novo biosynthesis
Evidence in the reference record: computational

Summary (from the reference record of this pathway):
General Background The de novo pathway of pyrimidine nucleotide synthesis produces only the uridine ribonucleotide UMP. All other ribo- and deoxyribonucleotides have to be derived from that nucleotide. Neither UMP nor UDP can be directly converted to CMP or CDP, respectively. The only uridine-based nucleotide that can be converted to a cytidine-based nucleotide is the triphosphate form UTP. Thus the conversion of uridine-based nucleotides to cytidine-based nucleotides involves the phosphorylation of the de novo-synthesized UMP to UTP and its conversion to CTP (see UTP and CTP de novo biosynthesis). Since the mono- and diphosphate forms are essential for protein and lipid glycosylation reactions (for example, in compounds such as CDP-glycerol and CMP-3-deoxy-β-D-manno-octulosonate), nucleotide triphosphates need to be dephosphorylated to the mono- and diphosphate forms. There are many enzymes that catalyze phosphorylation, dephosphorylation, and amination of pyrimidine nucleotides, and these enzymes are often restricted to specific taxonomic groups. Thus, several pathway variants exist in MetaCyc to describe these transformations. About This Pathway This pathway is predicted to occur only in eukaryotes and thermophilic bacteria and archaea, since one of its key enzymes, EC 3.6.1.15, nucleoside-triphosphatase, is not present in mesophilic bacteria (note that in this pathway display, the reactions of this enzyme are actually labeled as [EC 3.6.1.5]). This enzyme removes the terminal phosphate group from nucleoside triphosphates, generating the corresponding diphophates. Even though the enzymes EC 6.3.4.2, CTP synthase (glutamine hydrolysing), CTP synthase, and EC 3.1.3.5, 5′-nucleotidase, 5′-nucleotidase, have not been studied in plants at this time, they are predicted to function in them [PMID 16669783].
